# Nucleotide excision repair - Buchananella felis
KEGG pathway bfy03420
Organism: Buchananella felis (Prokaryotes > Bacteria > Actinomycetota > Buchananella)
Derived from the reference map by orthology, which does not show that the pathway is active here.
Only part of this genome's gene assignments is listed here.
Class: Genetic Information Processing > Replication and repair

Nucleotide excision repair (NER) is a mechanism to recognize and repair bulky DNA damage caused by compounds, environmental carcinogens, and exposure to UV-light. In humans hereditary defects in the NER pathway are linked to at least three diseases: xeroderma pigmentosum (XP), Cockayne syndrome (CS), and trichothiodystrophy (TTD). The repair of damaged DNA involves at least 30 polypeptides within two different sub-pathways of NER known as transcription-coupled repair (TCR-NER) and global genome repair (GGR-NER). TCR refers to the expedited repair of lesions located in the actively transcribed strand of genes by RNA polymerase II (RNAP II). In GGR-NER the first step of damage recognition involves XPC-hHR23B complex together with XPE complex (in prokaryotes, uvrAB complex). The following steps of GGR-NER and TCR-NER are similar.

Genes:
* ligA (ABYF36_06910): DNA ligase (NAD+) [K01972; EC 6.5.1.2]
* polA (ABYF36_09150): DNA polymerase I [K02335; EC 2.7.7.7]
* uvrA (ABYF36_09100): excinuclease ABC subunit A [K03701]
* uvrB (ABYF36_09120): excinuclease ABC subunit B [K03702]
* uvrC (ABYF36_09095): excinuclease ABC subunit C [K03703]
* mfd (ABYF36_05775): transcription-repair coupling factor (superfamily II helicase) [K03723; EC 5.6.2.4]
